7,8-dihydroneopterin triphosphate biosynthesis in Candidatus Mesenet longicola

Class: Cofactor biosynthesis. Proteins placed by automatic annotation (unreviewed entries).

Sub-pathway: 7,8-dihydroneopterin triphosphate from GTP
Step 1 of 1: GTP cyclohydrolase I (EC 3.5.4.16). Genes: folE (sL5_09610, A0A8J3HQW8)
  GTP + H2O = 7,8-dihydroneopterin 3'-triphosphate + formate + H(+) [RHEA:17473]
